# Lipoic acid metabolism - Cardiocondyla obscurior
KEGG pathway cobs00785
Organism: Cardiocondyla obscurior (Eukaryotes > Animals > Insects > Hymenoptera)
Genes are placed on KEGG's reference pathway by orthology. The organism may not use every step.
Only part of this genome's gene assignments is listed here.
Class: Metabolism > Metabolism of cofactors and vitamins

[Pyruvate oxidation, pyruvate => acetyl-CoA (module M00307, complete in this genome)]
(1) Pyruvate + Thiamin diphosphate => 2-(alpha-Hydroxyethyl)thiamine diphosphate. Pyruvate + Thiamin diphosphate <=> 2-(alpha-Hydroxyethyl)thiamine diphosphate + CO2 (R00014, EC 1.2.4.1). Catalysed by pyruvate dehydrogenase E1 component subunit alpha: 139109396; pyruvate dehydrogenase E1 component subunit beta: Pdhb (139103075).
(2) 2-(alpha-Hydroxyethyl)thiamine diphosphate + Enzyme N6-(lipoyl)lysine <=> [Dihydrolipoyllysine-residue acetyltransferase] S-acetyldihydrolipoyllysine + Thiamin diphosphate (R03270, EC 1.2.4.1). Catalysed by pyruvate dehydrogenase E1 component subunit alpha: 139109396; pyruvate dehydrogenase E1 component subunit beta: Pdhb.
(3) [Dihydrolipoyllysine-residue acetyltransferase] S-acetyldihydrolipoyllysine => Acetyl-CoA + Enzyme N6-(dihydrolipoyl)lysine. Acetyl-CoA + Enzyme N6-(dihydrolipoyl)lysine <=> CoA + [Dihydrolipoyllysine-residue acetyltransferase] S-acetyldihydrolipoyllysine (R02569, EC 2.3.1.12). Catalysed by pyruvate dehydrogenase E2 component (dihydrolipoyllysine-residue acetyltransferase): Muc (139102863), 139107087.
- Alternative to steps 1-3: Pyruvate => Acetyl-CoA. Pyruvate + CoA + NAD+ <=> Acetyl-CoA + CO2 + NADH + H+ (R00209, EC 1.2.1.104). Catalysed by pyruvate dehydrogenase E1 component subunit alpha: 139109396; pyruvate dehydrogenase E1 component subunit beta: Pdhb; dihydrolipoyl dehydrogenase: 139103990; pyruvate dehydrogenase E2 component (dihydrolipoyllysine-residue acetyltransferase): Muc, 139107087.
(4) Enzyme N6-(dihydrolipoyl)lysine <=> Enzyme N6-(lipoyl)lysine. Enzyme N6-(dihydrolipoyl)lysine + NAD+ <=> Enzyme N6-(lipoyl)lysine + NADH + H+ (R07618, EC 1.8.1.4). Catalysed by dihydrolipoyl dehydrogenase: 139103990.

[Glycine cleavage system (module M00621, complete in this genome)]
(1) Glycine + Lipoylprotein <=> [Protein]-S8-aminomethyldihydrolipoyllysine + CO2 (R03425, EC 1.4.4.2). Catalysed by glycine cleavage system P protein (glycine dehydrogenase): 139109824.
(2) [Protein]-S8-aminomethyldihydrolipoyllysine + Tetrahydrofolate <=> Dihydrolipoylprotein + 5,10-Methylenetetrahydrofolate + Ammonia (R04125, EC 2.1.2.10). Catalysed by glycine cleavage system T protein (aminomethyltransferase): 139104823.
(3) Dihydrolipoylprotein <=> Lipoylprotein. Dihydrolipoylprotein + NAD+ <=> Lipoylprotein + NADH + H+ (R03815, EC 1.8.1.4). Catalysed by dihydrolipoyl dehydrogenase: 139103990.
(4) From the substrate of step 2: Glycine + Tetrahydrofolate => Ammonia + 5,10-Methylenetetrahydrofolate. Glycine + Tetrahydrofolate + NAD+ <=> 5,10-Methylenetetrahydrofolate + Ammonia + CO2 + NADH + H+ (R01221, EC 1.4.1.27). Catalysed by glycine cleavage system P protein (glycine dehydrogenase): 139109824; dihydrolipoyl dehydrogenase: 139103990; glycine cleavage system T protein (aminomethyltransferase): 139104823; glycine cleavage system H protein: Ppl (139111432).

[Lipoic acid biosynthesis, animals and bacteria, octanoyl-ACP => dihydrolipoyl-H => dihydrolipoyl-E2 (module M00883, complete in this genome)]
(1) Octanoyl-[acp] => [Glycine cleavage system H]-N6-octanoyl-L-lysine. Octanoyl-[acp] + Glycine cleavage system H <=> [Glycine cleavage system H]-N6-octanoyl-L-lysine + Acyl-carrier protein (R12428, EC 2.3.1.181). Catalysed by lipoyl(octanoyl) transferase 2: Lipt2 (139105887).
(2) [Glycine cleavage system H]-N6-octanoyl-L-lysine => Dihydrolipoylprotein. [Glycine cleavage system H]-N6-octanoyl-L-lysine + [Fe-S] cluster scaffold protein carrying a [4Fe-4S]2+ cluster + 2 S-Adenosyl-L-methionine + 2 Reduced [2Fe-2S] ferredoxin + 8 H+ <=> Dihydrolipoylprotein + [Fe-S] cluster scaffold protein + 2 Hydrogen sulfide + 4 Fe2+ + 2 L-Methionine + 2 5'-Deoxyadenosine + 2 Oxidized [2Fe-2S] ferredoxin (R12424, EC 2.8.1.8). Catalysed by lipoyl synthase: Las (139103396).
(3) Dihydrolipoylprotein => Enzyme N6-(dihydrolipoyl)lysine. Dihydrolipoylprotein + Lipoyl-carrier protein E2 <=> Glycine cleavage system H + Enzyme N6-(dihydrolipoyl)lysine (R12432, EC 2.3.1.204). Catalysed by lipoyltransferase 1: Lipt1 (139104655).

[Lipoic acid biosynthesis, plants and bacteria, octanoyl-ACP => dihydrolipoyl-E2/H (module M00881, partly present)]
(1) Octanoyl-[acp] => [Lipoyl-carrier protein E2]-N6-octanoyl-L-lysine. Octanoyl-[acp] + Lipoyl-carrier protein E2 <=> [Lipoyl-carrier protein E2]-N6-octanoyl-L-lysine + Acyl-carrier protein (R12427, EC 2.3.1.181). Catalysed by lipoyltransferase 1: Lipt1.
(2) [Lipoyl-carrier protein E2]-N6-octanoyl-L-lysine => Enzyme N6-(dihydrolipoyl)lysine. [Lipoyl-carrier protein E2]-N6-octanoyl-L-lysine + [Fe-S] cluster scaffold protein carrying a [4Fe-4S]2+ cluster + 2 S-Adenosyl-L-methionine + 2 Reduced [2Fe-2S] ferredoxin + 8 H+ <=> Enzyme N6-(dihydrolipoyl)lysine + [Fe-S] cluster scaffold protein + 2 Hydrogen sulfide + 4 Fe2+ + 2 L-Methionine + 2 5'-Deoxyadenosine + 2 Oxidized [2Fe-2S] ferredoxin (R12423, EC 2.8.1.8). Catalysed by lipoyl synthase: Las.
(3) From the substrate of step 1: Octanoyl-[acp] => [Glycine cleavage system H]-N6-octanoyl-L-lysine. Reaction R12428 (Lipt2), as in step 1 of module M00883.
(4) [Glycine cleavage system H]-N6-octanoyl-L-lysine => Dihydrolipoylprotein. Reaction R12424 (Las), as in step 2 of module M00883.

[Further reactions]
- Links Enzyme N6-(dihydrolipoyl)lysine + 2-Methylpropanoyl-CoA and [Dihydrolipoyllysine-residue (2-methylpropanoyl)transferase] S-(2-methylpropanoyl)dihydrolipoyllysine. 2-Methylpropanoyl-CoA + Enzyme N6-(dihydrolipoyl)lysine <=> CoA + [Dihydrolipoyllysine-residue (2-methylpropanoyl)transferase] S-(2-methylpropanoyl)dihydrolipoyllysine (R02662, EC 2.3.1.168). Catalysed by 2-oxoisovalerate dehydrogenase E2 component (dihydrolipoyl transacylase): Dbct (139110144).
- Links Enzyme N6-(dihydrolipoyl)lysine + (S)-2-Methylbutanoyl-CoA and [Dihydrolipoyllysine-residue (2-methylpropanoyl)transferase] S-(2-methylbutanoyl)dihydrolipoyllysine. (S)-2-Methylbutanoyl-CoA + Enzyme N6-(dihydrolipoyl)lysine <=> CoA + [Dihydrolipoyllysine-residue (2-methylpropanoyl)transferase] S-(2-methylbutanoyl)dihydrolipoyllysine (R03174, EC 2.3.1.168). Catalysed by 2-oxoisovalerate dehydrogenase E2 component (dihydrolipoyl transacylase): Dbct.
- Links Enzyme N6-(dihydrolipoyl)lysine + 3-Methylbutanoyl-CoA and [Dihydrolipoyllysine-residue (2-methylpropanoyl)transferase] S-(3-methylbutanoyl)dihydrolipoyllysine. 3-Methylbutanoyl-CoA + Enzyme N6-(dihydrolipoyl)lysine <=> CoA + [Dihydrolipoyllysine-residue (2-methylpropanoyl)transferase] S-(3-methylbutanoyl)dihydrolipoyllysine (R04097, EC 2.3.1.168). Catalysed by 2-oxoisovalerate dehydrogenase E2 component (dihydrolipoyl transacylase): Dbct.
- 2-Oxoglutarate + Thiamin diphosphate => 3-Carboxy-1-hydroxypropyl-ThPP. 2-Oxoglutarate + Thiamin diphosphate <=> 3-Carboxy-1-hydroxypropyl-ThPP + CO2 (R00621, EC 1.2.4.2). Catalysed by 2-oxoglutarate dehydrogenase E1 component: Nc73ef (139108936).
- 3-Carboxy-1-hydroxypropyl-ThPP + Enzyme N6-(lipoyl)lysine <=> [Dihydrolipoyllysine-residue succinyltransferase] S-succinyldihydrolipoyllysine + Thiamin diphosphate (R03316, EC 1.2.4.2). Catalysed by 2-oxoglutarate dehydrogenase E1 component: Nc73ef.
- Links Thiamin diphosphate + 3-Methyl-2-oxobutanoic acid and 2-Methyl-1-hydroxypropyl-ThPP. 3-Methyl-2-oxobutanoic acid + Thiamin diphosphate <=> 2-Methyl-1-hydroxypropyl-ThPP + CO2 (R07599, EC 1.2.4.4). Catalysed by 2-oxoisovalerate dehydrogenase E1 component subunit alpha: Bckdha (139109042); 2-oxoisovalerate dehydrogenase E1 component subunit beta: Bckdhb (139102904).
- Links 2-Methyl-1-hydroxypropyl-ThPP + Enzyme N6-(lipoyl)lysine and Thiamin diphosphate + [Dihydrolipoyllysine-residue (2-methylpropanoyl)transferase] S-(2-methylpropanoyl)dihydrolipoyllysine. 2-Methyl-1-hydroxypropyl-ThPP + Enzyme N6-(lipoyl)lysine <=> [Dihydrolipoyllysine-residue (2-methylpropanoyl)transferase] S-(2-methylpropanoyl)dihydrolipoyllysine + Thiamin diphosphate (R07600, EC 1.2.4.4). Catalysed by 2-oxoisovalerate dehydrogenase E1 component subunit alpha: Bckdha; 2-oxoisovalerate dehydrogenase E1 component subunit beta: Bckdhb.
- Links Thiamin diphosphate + 4-Methyl-2-oxopentanoate and 3-Methyl-1-hydroxybutyl-ThPP. 4-Methyl-2-oxopentanoate + Thiamin diphosphate <=> 3-Methyl-1-hydroxybutyl-ThPP + CO2 (R07601, EC 1.2.4.4). Catalysed by 2-oxoisovalerate dehydrogenase E1 component subunit alpha: Bckdha; 2-oxoisovalerate dehydrogenase E1 component subunit beta: Bckdhb.
- Links 3-Methyl-1-hydroxybutyl-ThPP + Enzyme N6-(lipoyl)lysine and Thiamin diphosphate + [Dihydrolipoyllysine-residue (2-methylpropanoyl)transferase] S-(3-methylbutanoyl)dihydrolipoyllysine. 3-Methyl-1-hydroxybutyl-ThPP + Enzyme N6-(lipoyl)lysine <=> [Dihydrolipoyllysine-residue (2-methylpropanoyl)transferase] S-(3-methylbutanoyl)dihydrolipoyllysine + Thiamin diphosphate (R07602, EC 1.2.4.4). Catalysed by 2-oxoisovalerate dehydrogenase E1 component subunit alpha: Bckdha; 2-oxoisovalerate dehydrogenase E1 component subunit beta: Bckdhb.
- Links Thiamin diphosphate + (S)-3-Methyl-2-oxopentanoic acid and 2-Methyl-1-hydroxybutyl-ThPP. (S)-3-Methyl-2-oxopentanoic acid + Thiamin diphosphate <=> 2-Methyl-1-hydroxybutyl-ThPP + CO2 (R07603, EC 1.2.4.4). Catalysed by 2-oxoisovalerate dehydrogenase E1 component subunit alpha: Bckdha; 2-oxoisovalerate dehydrogenase E1 component subunit beta: Bckdhb.
- Links 2-Methyl-1-hydroxybutyl-ThPP + Enzyme N6-(lipoyl)lysine and Thiamin diphosphate + [Dihydrolipoyllysine-residue (2-methylpropanoyl)transferase] S-(2-methylbutanoyl)dihydrolipoyllysine. 2-Methyl-1-hydroxybutyl-ThPP + Enzyme N6-(lipoyl)lysine <=> [Dihydrolipoyllysine-residue (2-methylpropanoyl)transferase] S-(2-methylbutanoyl)dihydrolipoyllysine + Thiamin diphosphate (R07604, EC 1.2.4.4). Catalysed by 2-oxoisovalerate dehydrogenase E1 component subunit alpha: Bckdha; 2-oxoisovalerate dehydrogenase E1 component subunit beta: Bckdhb.
- Thiamin diphosphate + 2-Oxoadipate => 4-Carboxy-1-hydroxybutyryl-ThPP. 2-Oxoadipate + Thiamin diphosphate <=> 4-Carboxy-1-hydroxybutyryl-ThPP + CO2 (R13166, EC 1.2.4.-). Catalysed by 2-oxoadipate dehydrogenase E1 component: 139110719.
- 4-Carboxy-1-hydroxybutyryl-ThPP + Enzyme N6-(lipoyl)lysine <=> [Dihydrolipoyllysine-residue succinyltransferase] S-glutaryldihydrolipoyllysine + Thiamin diphosphate (R13167, EC 1.2.4.-). Catalysed by 2-oxoadipate dehydrogenase E1 component: 139110719.
- [Dihydrolipoyllysine-residue succinyltransferase] S-glutaryldihydrolipoyllysine => Enzyme N6-(dihydrolipoyl)lysine + Glutaryl-CoA. Glutaryl-CoA + Enzyme N6-(dihydrolipoyl)lysine <=> CoA + [Dihydrolipoyllysine-residue succinyltransferase] S-glutaryldihydrolipoyllysine (R02571, EC 2.3.1.61). Catalysed by 2-oxoglutarate dehydrogenase E2 component (dihydrolipoamide succinyltransferase): 139102073.
- [Dihydrolipoyllysine-residue succinyltransferase] S-succinyldihydrolipoyllysine => Succinyl-CoA + Enzyme N6-(dihydrolipoyl)lysine. Succinyl-CoA + Enzyme N6-(dihydrolipoyl)lysine <=> CoA + [Dihydrolipoyllysine-residue succinyltransferase] S-succinyldihydrolipoyllysine (R02570, EC 2.3.1.61). Catalysed by 2-oxoglutarate dehydrogenase E2 component (dihydrolipoamide succinyltransferase): 139102073.
- Lipoyl-AMP => Enzyme N6-(lipoyl)lysine. Lipoyl-AMP + Lipoyl-carrier protein E2 <=> Enzyme N6-(lipoyl)lysine + AMP (R12450). Catalysed by lipoyltransferase 1: Lipt1.

[Modules complete in this genome]
- Glycine cleavage system (M00621)
- Pyruvate oxidation, pyruvate => acetyl-CoA (M00307)
- Lipoic acid biosynthesis, eukaryotes, octanoyl-ACP => dihydrolipoyl-H (M00882)
- Lipoic acid biosynthesis, animals and bacteria, octanoyl-ACP => dihydrolipoyl-H => dihydrolipoyl-E2 (M00883)
